Glutathione redox reactions II

Organism: Brachypodium distachyon
Source: Plant Reactome R-BDI-1119298

Inferred computationally, by protein orthology, from the curated rice pathway; names of forms and residue numbers follow that pathway's proteins.

Part of: Cofactor biosyntheses

Steps:

Reaction 1: Glutathione-disulfide reductase
Equation: GSSG + NADPH + H+ → 2 GSH + NADP+
Compartment: cytosol
Catalyst: Glutathione-disulfide reductase., glutathione-disulfide reductase (NADPH) activity (EC 1.8.1.7)
Where:
  GSSG = glutathione disulfide(2-)
  GSH = glutathionate(1-)
  Glutathione-disulfide reductase. = any of LOC100823986, LOC100834653
Follows, from another pathway: glutathione peroxidase (in Glutathione redox reactions I)
Leads on, in another pathway, to: glutathione peroxidase (in Glutathione redox reactions I)

Genes (2): LOC100823986, LOC100834653